# Cationic antimicrobial peptide (CAMP) resistance - Campylobacter hepaticus
KEGG pathway chw01503
Organism: Campylobacter hepaticus (Prokaryotes > Bacteria > Campylobacterota > Campylobacter)
Genes are placed on KEGG's reference pathway by orthology. The organism may not use every step.
Only part of this genome's gene assignments is listed here.
Class: Human Diseases > Drug resistance: antimicrobial

Cationic antimicrobial peptides (CAMPs) play an important role in host defense against microbial infection and are key components of the innate immune response. These are found among all classes of life ranging from prokaryotes to humans. In addition to the natural peptides, thousands of synthetic variants have been produced. CAMPs weaken the integrity of the bacterial inner and outer membranes and subsequently kill bacterial cells. On the other hand, bacteria have developed a number of mechanisms against CAMPs. These resistance mechanisms include decreased affinity to CAMPs by substitution of anionic cell surface constituents with cationic molecules; biosynthesis and crosslinking of cell envelope components; external trapping mechanisms that bind or neutralize the CAMPs by direct secretion of proteins, or the release of CAMPs binding molecules from the host cell surface; membrane efflux pumps; and production of peptidases.

## Interactions and regulation (reference wiring, genes placed by orthology)
  Key: -> activation, -| inhibition, => induced expression, =| repressed expression, --- binding, -+- dissociation, ..> indirect effect, -/- lost interaction, ... state change.
  lpxA -> KDO2-lipid A

## Genes
  lpxA (A2J15_006950): UDP-N-acetylglucosamine acyltransferase [K00677; EC 2.3.1.129]
  A2J15_007345: efflux RND transporter periplasmic adaptor subunit [K03585]
